Glycosylphosphatidylinositol-anchor biosynthesis in Phytohabitans houttuyneae

Class: Glycolipid biosynthesis. Proteins placed by automatic annotation (unreviewed entries).

Other members. Genes: Phou_100450 (A0A6V8KZB8)
